# Cell cycle organisation > cytokinesis > phragmoplast microtubule organization > phragmoplast integrity regulator (Kinesin-12)

Organism: Triticum turgidum
Source: MapMan bin assignment (PLAZA 5.0)

Genes assigned to this bin (6):
TRITD2Av1G043650 TRITD2Bv1G057600 TRITD5Av1G033850 TRITD5Av1G203970 TRITD5Bv1G031930 TRITD5Bv1G199930

Identifier: 13.4.3.7
Parent bin: Cell cycle organisation > cytokinesis > phragmoplast microtubule organization
